seleno-amino acid biosynthesis (plants)

Organism: Oryza rufipogon
Source: OrufipogonCyc enzyme list, placed on PMN pathways by enzyme name (computationally predicted pathway/genome database)

Reaction steps:
1. L-serine + acetyl-CoA => O-acetyl-L-serine + coenzyme A (EC 2.3.1.30; SERINE-O-ACETTRAN-RXN)
   enzyme: serine acetyltransferase, encoded by ORUFI03G02460, ORUFI03G06090, ORUFI01G32270, ORUFI03G26340, ORUFI05G25420
2. O-acetyl-L-serine + hydrogen selenide => L-selenocysteine + acetate + H+ (EC 2.5.1.47; RXN-12726)
   no enzyme is linked to this step in the database
3. L-selenocysteine + O-phospho-L-homoserine => phosphate + L-selenocystathionine (EC 2.5.1; RXN-12728)
   no enzyme is linked to this step in the database
4. L-selenocystathionine + H2O => seleno-L-homocysteine + pyruvate + ammonium (EC 4.4.1.13; RXN-12729)
   enzyme: cysteine-S-conjugate beta-lyase, encoded by ORUFI02G00710
5. seleno-L-homocysteine + 5-methyltetrahydropteroyl tri-L-glutamate => L-selenomethionine + tetrahydropteroyl tri-L-glutamate (EC 2.1.1.14; RXN-12730)
   no enzyme is linked to this step in the database

Genes (6): ORUFI03G02460, ORUFI03G06090, ORUFI01G32270, ORUFI03G26340, ORUFI05G25420, ORUFI02G00710

Identifier: PWY-6936
Synonyms: Se-amino acid biosynthesis; L-selenocysteine and L-selenomethionine biosynthesis
Pathway class: Other Amino Acid Biosynthesis
Evidence in the reference record: computational

Summary (from the reference record of this pathway):
General Background Selenium is an essential micronutrient for animals and humans but has not yet been proven to be an essential micronutrient for land plants [PMID 11683552, 16307305]. There is evidence, however, of Chlamydomonas proteins that contains a selenocysteine residue suggesting that algal species might also require Se0 [PMID 17105189, 12110581]. The health requirement of Se0 for humans and animals can be met by crops and forage plants that contain selenocompounds. Helianthus annuus among the oilseed crops was shown to be a good source for this micronutrient [PMID 15012198]. In addition, there is evidence that certain seleno-compounds, including selenomethionine, have anti-carcinogenic properties [PMID 14748935]. Despite its importance as a micronutrient, higher concentrations of Se0 are toxic to humans, other animals, and plants largely because transporters and enzymes involved in sulfur and sulfo-compound metabolism can often erroneously substitute Se0 for sulfur and can misincorporate seleno-amino acids into proteins [PMID 21913064, 12753978, 16661781]. In general, plants take up both selenate and selenite from soil. A series of reduction steps converts selenate to selenide / hydrogen selenide and this is assimilated into the seleno-amino acids selenocysteine and selenomethionine [PMID 19309459]. In Se accumulator plants, these seleno-amino acids may be modified to create organic seleno-compounds for storage. Seasonal weeds like Silene gallica and Avena sterilis ludoviciana along with perennial weeds like Cirsium arvense employ this strategy and accumulate high amounts of Se0 [PMID 19800657]. Se accumulation can help to protect plants against attacks by prairie dogs, insects, and fungi (see refs in [PMID 21628258]). Other plants, like Arabidopsis thaliana col generate seleno-compounds as well, but rather than storing them, they transform them into less toxic volatile compounds such as dimethyl selenide (DMSe) that can then be released from the plants [PMID 10759525]. This process is also called phytovolatilization [PMID 19656903]. While these strategies directly benefit the plants that employ them, they can also be put to use for the phytoremediation of seleniferous soils that contain dangerously high amounts of Se0. Numerous insights into endogenous seleno-compound metabolism in plants have been gained through efforts to engineer plants that show improved selenium phytoremediation abilities [PMID 15005814, 19800657, 19893365, 17445958, 10759525]. About this pathway Selenocysteine formation likely parallels the cysteine biosynthetic pathway in plants, and may use many of the same enzymes.The first step in cysteine biosynthesis involes a serine acetyltransferase (SAT). While there is definite evidence of enzymes capable of producing O-acetyl-L-serine in Arabidopsis and many other plant species, these enzymes have not yet been explicitly linked to selenium metabolism in planta. In fact, when SAT activity is compared across different Astragalus species that accumulate vastly different levels of selenium, no correlation is detected [PMID 15941393]. Selenocysteine formation is likely to be catalyzed by O-acetyl-L-serine (thiol) lyase (OAS-TL) enzymes and selenocysteine production in the presence of O-acteyl-serine has been measured in a number of plants including including Pisum sativum (pea), clover, and several Astralagus species. This activity could be competitively inhibited by sulfur, and conversely, cysteine biosynthesis could be competetively inhibited by selenium, arguing that these reactions are catalyzed by the same enzymes. Direct evidence for OAS-TL-based production of selenocysteine has only been demonstrated in the bacteria Paracoccus denitrificans to date [PMID 14692], but it is likely that plant OAS-TLs catalyze this reaction, too. L-selenocystathionine production probably depends on the activity of the cystathionine synthase enzymes that play a comparable role in sulfate metabolism. Over-expression of an Arabidopsis CGS1 enzyme in Brassica juncea appears to increase flux through this pathway and leads to higher levels of volatile selenium compound production [PMID 14618405]. Evidence for activity of the next enzyme in the pathway, β-(seleno)cystathionine lyase can be detected in plant extracts from several species including selenium non-accumulators, such as spinach (see L-cystathione β-lyase / β L-selenocystathionase ), pea and Se accumulators, such as Astragalus bisulcatus. As seen for many other enzymes in this pathway, it is active with both the sulfur and selenium analogs. The final step toward selenomethionine biosynthesis could be catalyzed by at least three different types of enzymes if the proteins involved in methionine biosynthesis II also participate in selenomethionine (Se-Met) metabolism. For instance, E.coli has both cobalamin-dependent (2.1.1.13) and cobalamin-independent enzymes (2.1.1.14) that can catalyze the formation of Se-Met [PMID 11078203]. No cobalamin-independent candidates have been found in Arabidopsis. On the other hand, it does have three cobalamin-independent methionine synthases (see 2.1.14) which could also potentially accept selenohomocysteine, but their role in seleno-amino acid biosynthesis has not yet been tested [PMID 15024005]. These seleno-amino acids can be misincorporated during protein synthesis. To prevent this, selenium accumulating or hyperaccumulating plants typically transform them into non-coding seleno-amino acids, such as Se-methylselenocysteine or other related compounds. Non-accumulating plants employ a different strategy and further metabolize these seleno-amino acids into the production of volatile compounds that can be released into the atmosphere [PMID 16307305].
